# Folate transport and metabolism - Streptococcus lingualis
KEGG pathway slin04981
Organism: Streptococcus lingualis (Prokaryotes > Bacteria > Bacilli > Streptococcus)
Projected from a reference pathway through KEGG orthologs, so not all of it need apply to this organism.
Only part of this genome's gene assignments is listed here.
Class: Organismal Systems > Digestive system

Genes:
glyA (SM123_05715): glycine hydroxymethyltransferase [K00600; EC 2.1.2.1]
